Isopentenyl diphosphate biosynthesis via mevalonate pathway in Exophiala mesophila

Class: Isoprenoid biosynthesis. Proteins placed by automatic annotation (unreviewed entries).

Sub-pathway: isopentenyl diphosphate from (R)-mevalonate
Step 1 of 3: mevalonate kinase (EC 2.7.1.36). Genes: PV10_02085 (A0A0D1ZK53)
  (R)-mevalonate + ATP = (R)-5-phosphomevalonate + ADP + H(+) [RHEA:17065]
Step 2 of 3: phosphomevalonate kinase (EC 2.7.4.2). Genes: PV10_05192 (A0A0D1ZJF0)
  (R)-5-phosphomevalonate + ATP = (R)-5-diphosphomevalonate + ADP [RHEA:16341]
Step 3 of 3: diphosphomevalonate decarboxylase (EC 4.1.1.33). Genes: PV10_08530 (A0A0D1WJ35)
  (R)-5-diphosphomevalonate + ATP = isopentenyl diphosphate + ADP + CO2 + phosphate [RHEA:23732]
